One subsystem of 16bestgem Scytosiphon promiscuus MALE, a genome-scale metabolic model of Scytosiphon promiscuus: 5 reactions.

1. RXN-18201
   3-carboxy-10-(methylsulfanyl)-2-oxodecanoate + H+ → 10-(methylsulfanyl)-2-oxodecanoate + CO2  (cytosol)

2. RXN-18203
   3-carboxy-9-(methylsulfanyl)-2-oxononanoate + H+ → CO2 + 9-(methylsulfanyl)-2-oxononanoate  (cytosol)

3. RXN-18205
   3-carboxy-8-(methylsulfanyl)-2-oxooctanoate + H+ → 8-(methylsulfanyl)-2-oxooctanoate + CO2  (cytosol)

4. RXN-18207
   3-carboxy-7-(methylsulfanyl)-2-oxoheptanoate + H+ → 7-(methylsulfanyl)-2-oxoheptanoate + CO2  (cytosol)

5. RXN-18209
   3-carboxy-6-(methylsulfanyl)-2-oxohexanoate + H+ → 6-(methylsulfanyl)-2-oxohexanoate + CO2  (cytosol)

Subsystem: aliphatic glucosinolate biosynthesis, side chain elongation cycle